L-kynurenine degradation in Bradyrhizobium rifense

Class: Amino-acid degradation. Proteins placed by automatic annotation (unreviewed entries).

Sub-pathway: L-alanine and anthranilate from L-kynurenine
Step 1 of 1: kynureninase (EC 3.7.1.3). Genes: kynU (FXB40_47095, A0A5D3K0F7)
  3-hydroxy-L-kynurenine + H2O = 3-hydroxyanthranilate + L-alanine + H(+) [RHEA:25143]
  L-kynurenine + H2O = anthranilate + L-alanine + H(+) [RHEA:16813]
